Organism: Bordetella genomosp. 10. Proteins placed by automatic annotation (unreviewed entries).

Sub-pathway: phosphatidylglycerol from CDP-diacylglycerol
Step 2 of 2: phosphatidylglycerophosphatase (EC 3.1.3.27). Genes: CAL29_02740 (A0A261SMB1)
  a 1,2-diacyl-sn-glycero-3-phospho-(1'-sn-glycero-3'-phosphate) + H2O = a 1,2-diacyl-sn-glycero-3-phospho-(1'-sn-glycerol) + phosphate [RHEA:33751]

Pathway: phosphatidylglycerol biosynthesis (phospholipid metabolism) in Bordetella genomosp. 10.
